AMP biosynthesis via de novo pathway in Aspergillus phoenicis ATCC 13157

Class: Purine metabolism. Proteins placed by automatic annotation (unreviewed entries).

Sub-pathway: AMP from IMP
Step 1 of 2: adenylosuccinate synthase (EC 6.3.4.4). Genes: M752DRAFT_249792 (A0A370PLY3)
  IMP + L-aspartate + GTP = N(6)-(1,2-dicarboxyethyl)-AMP + GDP + phosphate + 2 H(+) [RHEA:15753]
Step 2 of 2: adenylosuccinate lyase (EC 4.3.2.2). Genes: M752DRAFT_234970 (A0A370PI25)
  N(6)-(1,2-dicarboxyethyl)-AMP = fumarate + AMP [RHEA:16853]
  (2S)-2-[5-amino-1-(5-phospho-beta-D-ribosyl)imidazole-4-carboxamido]succinate = 5-amino-1-(5-phospho-beta-D-ribosyl)imidazole-4-carboxamide + fumarate [RHEA:23920]
